A KEGG organism pathway
Organism: Micromonas commoda (Eukaryotes > Plants > Green algae > Mamiellophyceae)
Genes are placed on KEGG's reference pathway by orthology. The organism may not use every step.

## Reactions
* D-erythro-3-Methylmalate <=> 2-Oxobutanoate. 2-Oxobutanoate + CO2 + NADH + H+ <=> D-erythro-3-Methylmalate + NAD+ (R00994, EC 1.1.1.85). Catalysed by 3-isopropylmalate dehydrogenase: MICPUN_63361.
* Pyruvate => (S)-2-Acetolactate. (S)-2-Acetolactate + CO2 <=> 2 Pyruvate (R00226, EC 2.2.1.6). Catalysed by acetolactate synthase I/II/III large subunit: MICPUN_63569, MICPUN_88562; acetolactate synthase I/III small subunit: MICPUN_109233.

This pathway is C5-Branched dibasic acid metabolism - Micromonas commoda.
KEGG pathway mis00660
Class: Metabolism > Carbohydrate metabolism
